MapMan bin: Amino acid metabolism > biosynthesis > glutamate family > glutamate-derived amino acids > arginine > argininosuccinate lyase
Species: Setaria italica
Database: MapMan bin assignment (PLAZA 5.0)
Identifier: 4.1.1.1.2.4
Parent bin: Amino acid metabolism > biosynthesis > glutamate family > glutamate-derived amino acids > arginine

Genes assigned to this bin (2):
- Seita.9G431200
- Seita.3G375200
